Organism: Rattus norvegicus (translated from human by orthology)

Regulation collected from pathway and interaction resources:
Mtor acts on [this gene product] [ARN, DIP, HINT, HPRD, InnateDB, IntAct, KEGG, PhosphoPoint, SPIKE, Wang; PMID 12408816, 12718876, 15066126, 15268862, 16919458, 17277771, 17461779, 18030348, 18614546, 20562859, 23636326, 26348909, 26678875, 27909983, 29236692, 29567957, 31601764, 33158864, 33961781, 34519268, 34519269, 35926713, 36533617, 36697823]
Rheb activates [this gene product] [ACSN, ARN, InnateDB, KEGG, SPIKE, Wang; PMID 12906785, 15854902, 16636147, 17604271, 18466115, 19143635, 19299511, 15878852, 17470430, 12718876]
Prkca acts on [this gene product] [ACSN; PMID 18851840, 20027184, 21474067]
Tsc1 (Hamartin) activates [this gene product] [InnateDB, Wang; PMID 18411301]
Tsc2 activates [this gene product] [InnateDB, Wang; PMID 18411301]
Signalling regulators without a cited paper, each activates [this gene product]: Akt1 [Wang]
Signalling regulators without a cited paper, each inhibits [this gene product]: RragB, Rraga, Rragc, Rragd [Wang]
Binding partners, no direction known: Akt1s1 [HINT, Wang; PMID 29236692]; Mapkap1 [HINT, InnateDB, Wang; PMID 17461779, 29567957, 33158864, 34519268, 35926713, 16919458]; Prr5 [InnateDB, Wang; PMID 17461779]; Rictor [HINT, InnateDB, Lit-BM-17, Wang; PMID 17461779, 18505677, 21376236, 16919458, 17599906, 18030348, 18925875, 17565979, 22084251]

Target: Mlst8
Identifier: A0A8I5ZL90